EMBL GEMs Amphritea japonica ATCC BAA 1530 JAMM 1866: Arginine and proline metabolism
Organism: Amphritea japonica ATCC BAA 1530 JAMM 1866
33 reactions and 33 genes.
The model file names no subsystems; reactions are grouped by the subsystem or pathway that their identifiers have in BiGG, VMH, KEGG or MetaCyc, so a group may be only a fragment of its pathway.

1. Acetylornithine deacetylase (ACODA), EC 3.5.1.16
   N2-Acetyl-L-ornithine + H2O → Acetate + Ornithine  (cytosol)
   Genes: WP_019621032.1

2. Ornithine carbamoyltransferase (OCBT), EC 2.1.3.3
   Carbamoyl phosphate + Ornithine ⇌ L-Citrulline + H+ + Phosphate  (cytosol)
   Genes: WP_019619970.1

3. Argininosuccinate synthase (ARGSS), EC 6.3.4.5
   L-Aspartate + ATP + L-Citrulline → AMP + N(omega)-(L-Arginino)succinate + H+ + Diphosphate  (cytosol)
   Genes: WP_026339922.1

4. Argininosuccinate lyase (ARGSL), EC 4.3.2.1
   N(omega)-(L-Arginino)succinate ⇌ L-Arginine + Fumarate  (cytosol)
   Genes: WP_019622787.1

5. Arginine succinyltransferase (AST), EC 2.3.1.109
   L-Arginine + Succinyl-CoA → Coenzyme A + H+ + N2-Succinyl-L-arginine  (cytosol)
   Genes: WP_019621070.1

6. Succinylarginine dihydrolase (SADH), EC 3.5.3.23
   2 H+ + 2 H2O + N2-Succinyl-L-arginine → CO2 + 2 Ammonium + N2-Succinyl-L-ornithine  (cytosol)
   Genes: WP_019621067.1 or WP_019621072.1

7. Succinylornithine transaminase (SOTA), EC 2.6.1.81
   2-Oxoglutarate + N2-Succinyl-L-ornithine → L-Glutamate + N2-Succinyl-L-glutamate 5-semialdehyde  (cytosol)
   Genes: WP_019621067.1 or WP_019621072.1

8. N-acetylglutamate synthase (ACGS), EC 2.3.1.1
   Acetyl-CoA + L-Glutamate → N-Acetyl-L-glutamate + Coenzyme A + H+  (cytosol)
   Genes: WP_019621033.1 or WP_019621932.1

9. Acetylglutamate kinase (ACGK), EC 2.7.2.8
   N-Acetyl-L-glutamate + ATP → N-Acetyl-L-glutamyl 5-phosphate + ADP  (cytosol)
   Genes: WP_019622525.1

10. N-acetyl-g-glutamyl-phosphate reductase (AGPR), EC 1.2.1.38
   N-Acetyl-L-glutamate 5-semialdehyde + Nicotinamide adenine dinucleotide phosphate + Phosphate ⇌ N-Acetyl-L-glutamyl 5-phosphate + H+ + Nicotinamide adenine dinucleotide phosphate - reduced  (cytosol)
   Genes: WP_019623168.1

11. Acetylornithine transaminase (ACOTA), EC 2.6.1.11
   N2-Acetyl-L-ornithine + 2-Oxoglutarate ⇌ N-Acetyl-L-glutamate 5-semialdehyde + L-Glutamate  (cytosol)
   Genes: WP_019619971.1 or WP_019621067.1

12. Glutamate 5-kinase (GLU5K), EC 2.7.2.11
   ATP + L-Glutamate → ADP + L-Glutamate 5-phosphate  (cytosol)
   Genes: WP_019622859.1

13. Glutamate-5-semialdehyde dehydrogenase (G5SD), EC 1.2.1.41
   L-Glutamate 5-phosphate + H+ + Nicotinamide adenine dinucleotide phosphate - reduced → L-Glutamate 5-semialdehyde + Nicotinamide adenine dinucleotide phosphate + Phosphate  (cytosol)
   Genes: WP_019620809.1

14. L-glutamate 5-semialdehyde dehydratase (spontaneous) (G5SADs)
   L-Glutamate 5-semialdehyde → 1-Pyrroline-5-carboxylate + H+ + H2O  (cytosol)
   Genes: none (spontaneous)

15. 1-pyrroline-5-carboxylate dehydrogenase (P5CD), EC 1.5.1.12
   1-Pyrroline-5-carboxylate + 2 H2O + Nicotinamide adenine dinucleotide → L-Glutamate + H+ + Nicotinamide adenine dinucleotide - reduced  (cytosol)
   Genes: WP_019620416.1 or WP_019621436.1

16. Pyrroline-5-carboxylate reductase (P5CR), EC 1.5.1.2
   1-Pyrroline-5-carboxylate + 2 H+ + Nicotinamide adenine dinucleotide phosphate - reduced → Nicotinamide adenine dinucleotide phosphate + L-Proline  (cytosol)
   Genes: WP_019620228.1 or WP_019620987.1

17. Proline dehydrogenase (PROD2), EC 1.5.99.8
   Flavin adenine dinucleotide oxidized + L-Proline → 1-Pyrroline-5-carboxylate + Flavin adenine dinucleotide reduced + H+  (cytosol)
   Genes: WP_019621436.1

18. Succinylglutamic semialdehyde dehydrogenase (SGSAD), EC 1.2.1.71
   H2O + Nicotinamide adenine dinucleotide + N2-Succinyl-L-glutamate 5-semialdehyde → 2 H+ + Nicotinamide adenine dinucleotide - reduced + N2-Succinyl-L-glutamate  (cytosol)
   Genes: WP_019621071.1

19. Succinylglutamate desuccinylase (SGDS), EC 3.5.1.96
   H2O + N2-Succinyl-L-glutamate → L-Glutamate + Succinate  (cytosol)

20. Ornithine cyclodeaminase (ORNCD), EC 4.3.1.12
   Ornithine → Ammonium + L-Proline  (cytosol)
   Genes: WP_019621423.1

21. Ornithine Decarboxylase (ORNDC), EC 4.1.1.17
   H+ + Ornithine → CO2 + Putrescine  (cytosol)
   Genes: WP_019620660.1

22. Putrescine Transaminase (PTRCTA), EC 2.6.1.82
   2-Oxoglutarate + Putrescine → 4-Aminobutanal + L-Glutamate  (cytosol)

23. Aminobutyraldehyde dehydrogenase (ABUTD), EC 1.2.1.3
   4-Aminobutanal + H2O + Nicotinamide adenine dinucleotide → 4-Aminobutanoate + 2 H+ + Nicotinamide adenine dinucleotide - reduced  (cytosol)
   Genes: WP_019620167.1

24. 4-aminobutyrate transaminase (ABTA), EC 2.6.1.19
   4-Aminobutanoate + 2-Oxoglutarate → L-Glutamate + Succinic semialdehyde  (cytosol)
   Genes: WP_019619971.1

25. Succinate-semialdehyde dehydrogenase (NAD) (SSALx), EC 1.2.1.24
   H2O + Nicotinamide adenine dinucleotide + Succinic semialdehyde → 2 H+ + Nicotinamide adenine dinucleotide - reduced + Succinate  (cytosol)
   Genes: WP_019620167.1 or WP_019620304.1

26. Succinate-semialdehyde dehydrogenase (NADP) (SSALy), EC 1.2.1.79
   H2O + Nicotinamide adenine dinucleotide phosphate + Succinic semialdehyde → 2 H+ + Nicotinamide adenine dinucleotide phosphate - reduced + Succinate  (cytosol)
   Genes: WP_019620167.1 or WP_019620304.1 or WP_019621092.1 or WP_019621757.1

27. Spermidine synthase (SPMS), EC 2.5.1.16
   S-Adenosylmethioninamine + Putrescine → 5-Methylthioadenosine + H+ + Spermidine  (cytosol)
   Genes: WP_019622269.1

28. Methylthioadenosine nucleosidase (MTAN), EC 3.2.2.9
   5-Methylthioadenosine + H2O → 5-Methylthio-D-ribose + Adenine  (cytosol)
   Genes: WP_019621843.1

29. Ornithine transaminase (ORNTA), EC 2.6.1.13
   2-Oxoglutarate + Ornithine → L-Glutamate + L-Glutamate 5-semialdehyde  (cytosol)
   Genes: WP_019619971.1

30. Adenosylmethionine decarboxylase (ADMDC), EC 4.1.1.50
   S-Adenosyl-L-methionine + H+ → S-Adenosylmethioninamine + CO2  (cytosol)
   Genes: WP_019622277.1

31. Agmatinase (AGMT), EC 3.5.3.11
   Agmatine + H2O → Putrescine + Urea  (cytosol)
   Genes: WP_019620483.1

32. Aminopeptidase (pro-gly) (AMPTASEPG)
   H2O + L-Prolinylglycine → Glycine + L-Proline  (cytosol)
   Genes: WP_019622150.1 or WP_019622663.1

33. Carbamoyl-phosphate synthase (glutamine-hydrolysing) (CBPS), EC 6.3.5.5
   2 ATP + L-Glutamine + H2O + Bicarbonate → 2 ADP + Carbamoyl phosphate + L-Glutamate + 2 H+ + Phosphate  (cytosol)
   Genes: WP_019623109.1 or WP_019623110.1 or (WP_019623109.1 and WP_019623110.1)

Genes: WP_019619971.1, WP_019620167.1, WP_019622525.1, WP_019621033.1, WP_019621932.1, WP_019621032.1, WP_019621067.1, WP_019622277.1, WP_019620483.1, WP_019623168.1, WP_019622150.1, WP_019622663.1, WP_019622787.1, WP_026339922.1, WP_019621070.1, WP_019623109.1, WP_019623110.1, WP_019620809.1, WP_019622859.1, WP_019621843.1, WP_019619970.1, WP_019621423.1, WP_019620660.1, WP_019620416.1, WP_019621436.1, WP_019620228.1, WP_019620987.1, WP_019621072.1, WP_019621071.1, WP_019622269.1, WP_019620304.1, WP_019621092.1, WP_019621757.1